D-glycero-D-manno-heptose 7-phosphate biosynthesis in Arcticibacter svalbardensis MN12-7

Class: Carbohydrate biosynthesis. Proteins placed by automatic annotation (unreviewed entries).

Sub-pathway: D-glycero-alpha-D-manno-heptose 7-phosphate and D-glycero-beta-D-manno-heptose 7-phosphate from sedoheptulose 7-phosphate
Step 1 of 1: D-sedoheptulose-7-phosphate isomerase (EC 5.3.1.28). Genes: gmhA (ADIARSV_2076, R9GS89)
  2 D-sedoheptulose 7-phosphate = D-glycero-alpha-D-manno-heptose 7-phosphate + D-glycero-beta-D-manno-heptose 7-phosphate [RHEA:27489]
